Lysosome - Sphingobacterium bambusae
KEGG pathway sbam04142
Organism: Sphingobacterium bambusae (Prokaryotes > Bacteria > Bacteroidota > Sphingobacterium)
Genes are placed on KEGG's reference pathway by orthology. The organism may not use every step.
Only part of this genome's gene assignments is listed here.
Class: Cellular Processes > Transport and catabolism

[Genes]
SCB77_04475: beta-N-acetylglucosaminidase domain-containing protein [K01197; EC 3.2.1.35]
SCB77_03265: alpha-L-fucosidase [K01206; EC 3.2.1.51]
SCB77_19035: alpha-L-fucosidase [K01206; EC 3.2.1.51]
SCB77_14100: family 20 glycosylhydrolase [K12373; EC 3.2.1.52]
